Gut microbiome atlas model msp_1185: Phenylalanine metabolism
Organism: unclassified Clostridiales 2 (metagenomic species pangenome msp_1185)
5 reactions.
The model file names no subsystems; reactions are grouped by the subsystem or pathway that their identifiers have in BiGG, VMH, KEGG or MetaCyc, so a group may be only a fragment of its pathway.

1. acetaldehyde:NAD+ oxidoreductase (CoA-acetylating), EC 1.2.1.10
   NAD + CoA + Acetaldehyde => NADH + Acetyl-CoA + H+  (cytosol)

2. Succinyl-CoA:acetyl-CoA C-acyltransferase, EC 2.3.1.16, 2.3.1.174
   CoA + 3-Oxoadipyl-CoA => Acetyl-CoA + Succinyl-CoA  (cytosol)

3. S-Adenosyl-L-methionine:caffeoyl-CoA 3-O-methyltransferase, EC 2.1.1.104
   S-Adenosyl-L-methionine + Caffeoyl-CoA => S-Adenosyl-homocysteine + H+ + Feruloyl-CoA  (cytosol)

4. 2-hydroxy-6-ketonona-2,4-dienedioic acid hydrolase, EC 3.7.1.-
   H2O + 2-Hydroxy-6-oxonona-2,4-diene-1,9-dioate => Succinate + H+ + Oxopent-4-enoate  (cytosol)

5. 2-hydroxy-6-ketononotrienedioate hydrolase, EC 3.7.1.-
   H2O + 2-Hydroxy-6-ketononatrienedioate => H+ + Fumarate + Oxopent-4-enoate  (cytosol)